Organism: Citrus clementina
Source: MapMan bin assignment (PLAZA 5.0)

Genes assigned to this bin (4):
Ciclev10023496m.g, Ciclev10024526m.g, LOC18047268, Ciclev10023204m.g

MapMan bin: RNA processing > RNA modification > N6-threonylcarbamoylation > KEOPS/EKC threonylcarbamoyl-AMP synthase complex > component PCC1
Identifier: 16.5.2.2.4
Parent bin: RNA processing > RNA modification > N6-threonylcarbamoylation > KEOPS/EKC threonylcarbamoyl-AMP synthase complex
